AGORA2 Brachyspira aalborgi PC3517II: Galactose metabolism
Organism: Brachyspira aalborgi PC3517II
5 reactions and 9 genes.

1. b-galactosidase (LACZ), EC 3.2.1.23
   H2O + Lactose → D-Galactose + D-glucose  (cytosol)
   Genes: Brachyspira_aalborgi_PC3517II__.RAST.CDS.1346

2. Galactokinase (GALK), EC 2.7.1.6
   ATP + D-Galactose → ADP + D-galactopyranose 1-phosphate + H+  (cytosol)
   Genes: Brachyspira_aalborgi_PC3517II__.RAST.CDS.898 or Brachyspira_aalborgi_PC3517II__.RAST.CDS.113

3. Galactose-1-Phosphate Uridylyltransferase (GALT), EC 2.7.7.10, 2.7.7.64
   D-galactopyranose 1-phosphate + H+ + UTP ⇌ Diphosphate + UDP-D-galactose(2-)  (cytosol)
   Genes: Brachyspira_aalborgi_PC3517II__.RAST.CDS.27 or Brachyspira_aalborgi_PC3517II__.RAST.CDS.2076

4. UDPglucose 4-Epimerase (UDPG4E), EC 5.1.3.2
   UDPglucose ⇌ UDP-D-galactose(2-)  (cytosol)
   Genes: Brachyspira_aalborgi_PC3517II__.RAST.CDS.1237 or Brachyspira_aalborgi_PC3517II__.RAST.CDS.740 or Brachyspira_aalborgi_PC3517II__.RAST.CDS.1363 or Brachyspira_aalborgi_PC3517II__.RAST.CDS.2372

5. UDPglucose-Hexose-1-Phosphate Uridylyltransferase (UGLT), EC 2.7.7.12
   D-galactopyranose 1-phosphate + UDPglucose ⇌ D-Glucose 1-phosphate + UDP-D-galactose(2-)  (cytosol)

Genes: Brachyspira_aalborgi_PC3517II__.RAST.CDS.898, Brachyspira_aalborgi_PC3517II__.RAST.CDS.113, Brachyspira_aalborgi_PC3517II__.RAST.CDS.27, Brachyspira_aalborgi_PC3517II__.RAST.CDS.2076, Brachyspira_aalborgi_PC3517II__.RAST.CDS.1346, Brachyspira_aalborgi_PC3517II__.RAST.CDS.1237, Brachyspira_aalborgi_PC3517II__.RAST.CDS.740, Brachyspira_aalborgi_PC3517II__.RAST.CDS.1363, Brachyspira_aalborgi_PC3517II__.RAST.CDS.2372